MapMan bin: Protein biosynthesis > translation initiation > Pre-Initiation Complex (PIC) module > eIF3 mRNA-to-PIC binding complex > component eIF3l
Species: Cucumis sativus
Database: MapMan bin assignment (MapMan store resource 536)
Identifier: 17.3.1.3.12
Parent bin: Protein biosynthesis > translation initiation > Pre-Initiation Complex (PIC) module > eIF3 mRNA-to-PIC binding complex

Genes assigned to this bin (1):
- csav3_3g048680
